# Cobalamin transport and metabolism - Nitrosospira multiformis
KEGG pathway nmu04980
Organism: Nitrosospira multiformis (Prokaryotes > Bacteria > Betaproteobacteria > Nitrosospira)
Projected from a reference pathway through KEGG orthologs, so not all of it need apply to this organism.
Class: Organismal Systems > Digestive system

Interactions and regulation (reference wiring, genes placed by orthology):
Nmul_A2656 [MMAB] activates Cob(II)alamin by binding.

Genes:
Nmul_A2656: ATP:cob(I)alamin adenosyltransferase [K00798; EC 2.5.1.17]
Nmul_A0045: methionine synthase (B12-dependent) [K00548; EC 2.1.1.13]
